Pyruvate fermentation to lactate in Azospirillum doebereinerae

Class: Fermentation. Proteins placed by automatic annotation (unreviewed entries).

Sub-pathway: (S)-lactate from pyruvate
Step 1 of 1: L-lactate dehydrogenase (EC 1.1.1.27). Genes: ldh (EJ913_09205, A0A3S0VJL1)
  (S)-lactate + NAD(+) = pyruvate + NADH + H(+) [RHEA:23444]
